One subsystem of AGORA2 Bacteroides caccae ERR1022396, a genome-scale metabolic model of Bacteroides caccae ERR1022396, version 2.01: 9 reactions and 11 genes.

1. 5aizc decarboxylase, EC 4.1.1.21
   5-amino-1-(5-phospho-D-ribosyl)imidazole-4-carboxylate + H+ => 5-amino-1-(5-phospho-D-ribosyl)imidazole + CO2  (cytosol)
   Genes: (unknown gene and ERR1022396.contigs.RAST.CDS.754) or ERR1022396.contigs.RAST.CDS.754

2. adenosine hydrolase, EC 3.2.2.8
   Adenosine + H2O => Adenine + D-ribose  (cytosol)
   Genes: ERR1022396.contigs.RAST.CDS.974 or ERR1022396.contigs.RAST.CDS.976 or ERR1022396.contigs.RAST.CDS.975

3. Purine-Nucleoside Phosphorylase (Deoxyadenosine), EC 2.4.2.1
   2-deoxyadenosine + phosphate <=> 2-Deoxy-D-ribose 1-phosphate + Adenine  (cytosol)
   Genes: ERR1022396.contigs.RAST.CDS.1875 or ERR1022396.contigs.RAST.CDS.640

4. Purine-Nucleoside Phosphorylase (Deoxyguanosine), EC 2.4.2.1, 2.4.2.4
   Deoxyguanosine + phosphate <=> 2-Deoxy-D-ribose 1-phosphate + Guanine  (cytosol)
   Genes: ERR1022396.contigs.RAST.CDS.1875 or ERR1022396.contigs.RAST.CDS.640

5. Purine-Nucleoside Phosphorylase (Deoxyinosine), EC 2.4.2.1, 2.4.2.4
   Deoxyinosine + phosphate <=> 2-Deoxy-D-ribose 1-phosphate + Hypoxanthine  (cytosol)
   Genes: ERR1022396.contigs.RAST.CDS.640 or ERR1022396.contigs.RAST.CDS.1875

6. Purine-Nucleoside Phosphorylase (Inosine), EC 2.4.2.1, 2.4.2.15
   Inosine + phosphate <=> Hypoxanthine + alpha-D-Ribose 1-phosphate  (cytosol)
   Genes: ERR1022396.contigs.RAST.CDS.640 or ERR1022396.contigs.RAST.CDS.1875

7. Purine-Nucleoside Phosphorylase (Guanosine), EC 2.4.2.1, 2.4.2.15
   Guanosine + phosphate <=> Guanine + alpha-D-Ribose 1-phosphate  (cytosol)
   Genes: ERR1022396.contigs.RAST.CDS.640 or ERR1022396.contigs.RAST.CDS.1875

8. 5-Nucleotidase (IMP), EC 3.1.3.5, 3.1.3.99
   H2O + IMP => Inosine + phosphate  (cytosol)
   Genes: ERR1022396.contigs.RAST.CDS.734 or ERR1022396.contigs.RAST.CDS.4627 or ERR1022396.contigs.RAST.CDS.735

9. Xanthine phosphoribosyltransferase, reversible, EC 2.4.2.22, 2.4.2.8
   Diphosphate + Xanthosine 5-phosphate <=> 5-Phospho-alpha-D-ribose 1-diphosphate + Xanthine  (cytosol)
   Genes: ERR1022396.contigs.RAST.CDS.2415 or ERR1022396.contigs.RAST.CDS.4596

Genes: ERR1022396.contigs.RAST.CDS.754, ERR1022396.contigs.RAST.CDS.974, ERR1022396.contigs.RAST.CDS.976, ERR1022396.contigs.RAST.CDS.975, ERR1022396.contigs.RAST.CDS.734, ERR1022396.contigs.RAST.CDS.4627, ERR1022396.contigs.RAST.CDS.735, ERR1022396.contigs.RAST.CDS.1875, ERR1022396.contigs.RAST.CDS.640, ERR1022396.contigs.RAST.CDS.2415, ERR1022396.contigs.RAST.CDS.4596

Subsystem: Purine catabolism